# RNA biosynthesis > RNA polymerase I-dependent transcription > CCG-interacting transcriptional regulator (CBP)

Organism: Setaria italica
Source: MapMan bin assignment (PLAZA 5.0)

Genes assigned to this bin (1):
- Seita.9G079200

Identifier: 15.2.4
Parent bin: RNA biosynthesis > RNA polymerase I-dependent transcription
